L-kynurenine degradation in Nocardioides seonyuensis

Class: Amino-acid degradation. Proteins placed by automatic annotation (unreviewed entries).

Sub-pathway: L-alanine and anthranilate from L-kynurenine
Step 1 of 1: kynureninase (EC 3.7.1.3). Genes: EXE58_01440 (A0A4P7IB46)
  3-hydroxy-L-kynurenine + H2O = 3-hydroxyanthranilate + L-alanine + H(+) [RHEA:25143]
  L-kynurenine + H2O = anthranilate + L-alanine + H(+) [RHEA:16813]
